Ribosome biogenesis in eukaryotes - Psychrobacter raelei
KEGG pathway prae03008
Organism: Psychrobacter raelei (Prokaryotes > Bacteria > other Gammaproteobacteria > Psychrobacter)
Derived from the reference map by orthology, which does not show that the pathway is active here.
Only part of this genome's gene assignments is listed here.
Class: Genetic Information Processing > Translation

Genes:
* rnc (MN210_02470): ribonuclease III [K03685; EC 3.1.26.3]
* orn (MN210_05580): oligoribonuclease [K13288; EC 3.1.-.-]
